Thiamine biosynthesis in Haemophilus influenzae 477

Genome GCF_000931575.1 (Gammaproteobacteria); 5 of 11 orthologous groups present.

- ThiD, Hydroxymethylpyrimidine/phosphomethylpyrimidine kinase (COG0351; EC 2.7.1.49;EC 2.7.4.7): NTHI477_RS07580 (WP_044332739.1, 269 aa)
  4-amino-5-hydroxymethyl-2-methylpyrimidine + ATP = 4-amino-2-methyl-5-(phosphooxymethyl)pyrimidine + ADP + H(+); 4-amino-2-methyl-5-(phosphooxymethyl)pyrimidine + ATP = 4-amino-2-methyl-5-(diphosphooxymethyl)pyrimidine + ADP
- ThiE, Thiamine monophosphate synthase (COG0352; EC 2.5.1.3): NTHI477_RS07585 (WP_005686883.1, 226 aa)
  (1) 2-[(2R,5Z)-2-carboxy-4-methylthiazol-5(2H)-ylidene]ethyl phosphate + 4-amino-2-methyl-5-(diphosphooxymethyl)pyrimidine + 2 H(+) = thiamine phosphate + CO2 + diphosphate. (2) 2-(2-carboxy-4-methylthiazol-5-yl)ethyl phosphate + 4-amino-2-methyl-5-(diphosphooxymethyl)pyrimidine + 2 H(+) = thiamine phosphate + CO2 + diphosphate. (3) 4-methyl-5-(2-phosphooxyethyl)-thiazole + 4-amino-2-methyl-5-(diphosphooxymethyl)pyrimidine + H(+) = thiamine phosphate + diphosphate
- ThiI, Adenylyl- and sulfurtransferase ThiI (COG0301; EC 2.8.1.4): NTHI477_RS01035 (WP_044330087.1, 485 aa)
  [ThiI sulfur-carrier protein]-S-sulfanyl-L-cysteine + a uridine in tRNA + 2 reduced [2Fe-2S]-[ferredoxin] + ATP + H(+) = [ThiI sulfur-carrier protein]-L-cysteine + a 4-thiouridine in tRNA + 2 oxidized [2Fe-2S]-[ferredoxin] + AMP + diphosphate
- ThiL, Thiamine monophosphate kinase (COG0611; EC 2.7.4.16): NTHI477_RS00685 (WP_011272563.1, 328 aa)
  thiamine phosphate + ATP = thiamine diphosphate + ADP
- ThiM, Hydroxyethylthiazole kinase (COG2145; EC 2.7.1.50): NTHI477_RS07575 (WP_005686880.1, 263 aa)
  5-(2-hydroxyethyl)-4-methylthiazole + ATP = 4-methyl-5-(2-phosphooxyethyl)-thiazole + ADP + H(+)
Not found in this genome: ThiC (COG0422), ThiS (COG2104), ThiG (COG2022), ThiH (COG1060), ThiN (COG1564), ThiR (COG1992)
